Organism: Pardalotus punctatus. Proteins placed by automatic annotation (unreviewed entries).

Other members. Genes: Acac (PARPUN_R03571, A0A7L3IQX4)

Pathway: malonyl-CoA biosynthesis (lipid metabolism) in Pardalotus punctatus.
